Organism: Larimichthys crocea. Proteins placed by automatic annotation (unreviewed entries).

Sub-pathway: zymosterol from lanosterol
Step 5 of 6: 3beta-hydroxysteroid 3-dehydrogenase (EC 1.1.1.270); 3beta-(or 20alpha)-hydroxysteroid dehydrogenase (EC 1.1.1.210); 17beta-estradiol 17-dehydrogenase (EC 1.1.1.62). Genes: D5F01_LYC07318 (A0A0F8BM87)
  a 3beta-hydroxysteroid + NADP(+) = a 3-oxosteroid + NADPH + H(+) [RHEA:34787]
  3-dehydro-4alpha-methylzymosterol + NADPH + H(+) = 4alpha-methylzymosterol + NADP(+) [RHEA:36379]
  5alpha-androstane-3beta,17beta-diol + NADP(+) = 17beta-hydroxy-5alpha-androstan-3-one + NADPH + H(+) [RHEA:16297]
  4alpha-methyl-5alpha-cholest-7-en-3beta-ol + NADP(+) = 4alpha-methyl-5alpha-cholest-7-en-3-one + NADPH + H(+) [RHEA:18409]
  5alpha-cholest-8-en-3-one + NADPH + H(+) = 5alpha-cholest-8-en-3beta-ol + NADP(+) [RHEA:46852]
  4alpha-methyl-5alpha-cholest-8-en-3-one + NADPH + H(+) = 4alpha-methyl-5alpha-cholest-8-en-3beta-ol + NADP(+) [RHEA:46832]
  17beta-estradiol + NADP(+) = estrone + NADPH + H(+) [RHEA:24616]
  zymosterone + NADPH + H(+) = zymosterol + NADP(+) [RHEA:33459]

Pathway: zymosterol biosynthesis (steroid biosynthesis) in Larimichthys crocea.
